# Polyamine metabolism > polyamine degradation > FAD-dependent polyamine oxidase activities > peroxisomal polyamine oxidase (PAO2/3/4)

Organism: Brassica rapa
Source: MapMan bin assignment (PLAZA 5.0)

Genes assigned to this bin (5):
BraA02t06397Z, BraA07t30090Z, BraA03t11606Z, BraA05t19337Z, BraA04t18704Z

Identifier: 8.5.2.2
Parent bin: Polyamine metabolism > polyamine degradation > FAD-dependent polyamine oxidase activities
